# Methane metabolism - Thioalkalivibrio nitratireducens
KEGG pathway tni00680
Organism: Thioalkalivibrio nitratireducens (Prokaryotes > Bacteria > other Gammaproteobacteria > Thioalkalivibrio)
Projected from a reference pathway through KEGG orthologs, so not all of it need apply to this organism.
Class: Metabolism > Energy metabolism

[Formaldehyde assimilation, serine pathway (module M00346, partly present)]
Step 1: Glycine => L-Serine. 5,10-Methylenetetrahydrofolate + Glycine + H2O <=> Tetrahydrofolate + L-Serine (R00945, EC 2.1.2.1). Catalysed by glycine hydroxymethyltransferase: glyA_[H] (TVNIR_2878).
Step 2: L-Serine => Hydroxypyruvate. L-Serine + Glyoxylate <=> Hydroxypyruvate + Glycine (R00588, EC 2.6.1.45). Catalysed by alanine-glyoxylate transaminase / serine-glyoxylate transaminase / serine-pyruvate transaminase: pucG_[H] (TVNIR_2885).
Step 3: Hydroxypyruvate => D-Glycerate. D-Glycerate + NAD+ <=> Hydroxypyruvate + NADH + H+ (R01388, EC 1.1.1.29). Catalysed by glycerate dehydrogenase: hprA_[H] (TVNIR_2110).
Step 4: D-Glycerate => 2-Phospho-D-glycerate. Reaction R08572. No gene is listed for this step.
Step 5: 2-Phospho-D-glycerate <=> Phosphoenolpyruvate. 2-Phospho-D-glycerate <=> Phosphoenolpyruvate + H2O (R00658, EC 4.2.1.11). Catalysed by enolase 1/2/3: eno_[H] (TVNIR_1888).
Step 6: Phosphoenolpyruvate => Oxaloacetate. Orthophosphate + Oxaloacetate <=> H2O + Phosphoenolpyruvate + CO2 (R00345, EC 4.1.1.31). Catalysed by phosphoenolpyruvate carboxylase: ppc_[H] (TVNIR_2810).
Step 7: Oxaloacetate => (S)-Malate. (S)-Malate + NAD+ <=> Oxaloacetate + NADH + H+ (R00342, EC 1.1.1.37). Catalysed by malate dehydrogenase: mdh_[H] (TVNIR_0224).
Step 8: (S)-Malate => L-Malyl-CoA. Reaction R01256. No gene is listed for this step.
Step 9: L-Malyl-CoA => Glyoxylate. Reaction R00473. No gene is listed for this step.
Step 10: Glyoxylate => Glycine. Reaction R00588 (pucG_[H]), as in step 2 of module M00346.

[Serine biosynthesis, glycerate-3P => serine (module M00020, partly present)]
Step 1: 3-Phospho-D-glycerate => 3-Phosphonooxypyruvate. 3-Phospho-D-glycerate + NAD+ <=> 3-Phosphonooxypyruvate + NADH + H+ (R01513, EC 1.1.1.95). Catalysed by D-3-phosphoglycerate dehydrogenase / 2-oxoglutarate reductase: serA_[H] (TVNIR_1812).
Step 2: 3-Phosphonooxypyruvate => O-Phospho-L-serine. O-Phospho-L-serine + 2-Oxoglutarate <=> 3-Phosphonooxypyruvate + L-Glutamate (R04173, EC 2.6.1.52). Catalysed by phosphoserine aminotransferase: serC_[H] (TVNIR_1813).
Step 3: O-Phospho-L-serine => L-Serine. Reaction R00582. No gene is listed for this step.

[Formaldehyde assimilation, xylulose monophosphate pathway (module M00344, partly present)]
Step 1: Formaldehyde => Glycerone. Reaction R01440. No gene is listed for this step.
Step 2: Glycerone => Glycerone phosphate. Reaction R01011. No gene is listed for this step.
Step 3: Glycerone phosphate <=> D-Fructose 1,6-bisphosphate. D-Fructose 1,6-bisphosphate <=> Glycerone phosphate + D-Glyceraldehyde 3-phosphate (R01068, EC 4.1.2.13). Catalysed by fructose-bisphosphate aldolase, class I: TVNIR_3070; fructose-bisphosphate aldolase, class II: fba_[H] (TVNIR_0344).
Step 4: D-Fructose 1,6-bisphosphate => D-Fructose 6-phosphate. D-Fructose 1,6-bisphosphate + H2O <=> D-Fructose 6-phosphate + Orthophosphate (R00762, EC 3.1.3.11). Catalysed by fructose-1,6-bisphosphatase I: TVNIR_1507, fbp_[H] (TVNIR_3769).

[Further reactions]
* Acetate <=> Acetyl-CoA. ATP + Acetate + CoA <=> AMP + Diphosphate + Acetyl-CoA (R00235, EC 6.2.1.1). Catalysed by acetyl-CoA synthetase: acsA_[H] (TVNIR_3100).
* (2R)-3-Sulfolactate => 3-Sulfopyruvate. (2R)-3-Sulfolactate + NAD+ <=> 3-Sulfopyruvate + NADH + H+ (R07136, EC 1.1.1.37). Catalysed by malate dehydrogenase: mdh_[H].
* D-Fructose 6-phosphate => D-Fructose 1,6-bisphosphate. ATP + D-Fructose 6-phosphate <=> ADP + D-Fructose 1,6-bisphosphate (R00756, EC 2.7.1.11). Catalysed by ATP-dependent phosphofructokinase / diphosphate-dependent phosphofructokinase: pfp_[H] (TVNIR_3623), pfkA_[H] (TVNIR_3771).
* L-Serine => 5,10-Methylenetetrahydromethanopterin. L-Serine + 5,6,7,8-Tetrahydromethanopterin <=> 5,10-Methylenetetrahydromethanopterin + Glycine + H2O (R09099, EC 2.1.2.1). Catalysed by glycine hydroxymethyltransferase: glyA_[H].
* 2-Phospho-D-glycerate <=> 3-Phospho-D-glycerate (R01518, EC 5.4.2.12). Catalysed by 2,3-bisphosphoglycerate-independent phosphoglycerate mutase: gpmI_[H] (TVNIR_3846).
* CO2 => Formate. Formate + NADP+ <=> CO2 + NADPH + H+ (R00134, EC 1.17.1.10). Catalysed by formate dehydrogenase (NADP+) beta subunit: TVNIR_2014.
* Formate => CO2. Formate + NAD+ <=> H+ + CO2 + NADH (R00519, EC 1.17.1.9). Catalysed by formate dehydrogenase major subunit: fdoG_[H] (TVNIR_0981), fdnG_[H] (TVNIR_0983); formate dehydrogenase iron-sulfur subunit: fdoH_[H] (TVNIR_0980); formate dehydrogenase subunit gamma: fdoI_[H] (TVNIR_0979).
* Acetyl-CoA => Pyruvate. 2 Reduced ferredoxin + Acetyl-CoA + CO2 + 2 H+ <=> 2 Oxidized ferredoxin + Pyruvate + CoA (R01196, EC 1.2.7.1). Catalysed by pyruvate ferredoxin oxidoreductase alpha subunit: porA_[H] (TVNIR_2012); pyruvate ferredoxin oxidoreductase beta subunit: porB_[H] (TVNIR_2013); pyruvate ferredoxin oxidoreductase gamma subunit: porC_[H] (TVNIR_2011).
* Pyruvate => Phosphoenolpyruvate. ATP + Pyruvate + H2O <=> AMP + Phosphoenolpyruvate + Orthophosphate (R00199, EC 2.7.9.2). Catalysed by pyruvate, water dikinase: TVNIR_3560.
* Methylamine => N-Methyl-L-glutamate. Methylamine + L-Glutamate <=> Ammonia + N-Methyl-L-glutamate (R01586, EC 2.1.1.21). Catalysed by methylamine---glutamate N-methyltransferase subunit C: gltB_[C] (TVNIR_1529).
